Pathway: alpha-Linolenic acid metabolism - Streptomyces luomodiensis
KEGG pathway sluo00592
Organism: Streptomyces luomodiensis (Prokaryotes > Bacteria > Actinomycetota > Streptomyces)
The steps and any description are KEGG's general ones. This genome's genes are matched to them by orthology.
Class: Metabolism > Lipid metabolism

## Reactions
* OPC8-CoA => trans-2-Enoyl-OPC8-CoA. OPC8-CoA + FAD <=> trans-2-Enoyl-OPC8-CoA + FADH2 (R07888, EC 1.3.3.6). Catalysed by acyl-CoA oxidase: PS467_07745.
* 3-Oxo-OPC8-CoA => OPC6-CoA. OPC6-CoA + Acetyl-CoA <=> CoA + 3-Oxo-OPC8-CoA (R07891, EC 2.3.1.16). Catalysed by acetyl-CoA acyltransferase: PS467_08140, PS467_08620, PS467_13320, PS467_30780.
* OPC6-CoA => trans-2-Enoyl-OPC6-CoA. OPC6-CoA + FAD <=> trans-2-Enoyl-OPC6-CoA + FADH2 (R07892, EC 1.3.3.6). Catalysed by acyl-CoA oxidase: PS467_07745.
* 3-Oxo-OPC6-CoA => OPC4-CoA. OPC4-CoA + Acetyl-CoA <=> CoA + 3-Oxo-OPC6-CoA (R07895, EC 2.3.1.16). Catalysed by acetyl-CoA acyltransferase: PS467_08140, PS467_08620, PS467_13320, PS467_30780.
* OPC4-CoA => trans-2-Enoyl-OPC4-CoA. OPC4-CoA + FAD <=> trans-2-Enoyl-OPC4-CoA + FADH2 (R07896, EC 1.3.3.6). Catalysed by acyl-CoA oxidase: PS467_07745.
* 3-Oxo-OPC4-CoA => (+)-7-Isojasmonic acid CoA. (+)-7-Isojasmonic acid CoA + Acetyl-CoA <=> CoA + 3-Oxo-OPC4-CoA (R07899, EC 2.3.1.16). Catalysed by acetyl-CoA acyltransferase: PS467_08140, PS467_08620, PS467_13320, PS467_30780.
